Organism: Ostreococcus lucimarinus
Source: MapMan bin assignment (Mercator4 X4, Ensembl Plants 39)

Large subunit (70):
Bop1 OSTLU_13310 OSTLU_18554 OSTLU_1868 OSTLU_2054 OSTLU_2179 OSTLU_25819 OSTLU_28984 OSTLU_29087 OSTLU_29147 OSTLU_33079 OSTLU_34162 OSTLU_34264 OSTLU_35887 OSTLU_3943 OSTLU_41444 OSTLU_41794 OSTLU_42327 OSTLU_438 OSTLU_44147 OSTLU_47791 OSTLU_5118 OSTLU_86947 Rlp24 RPL10
RPL10a RPL11 RPL12 RPL13 RPL13a RPL14 RPL15 RPL17 RPL18 RPL18a Rpl19e RPL21 RPL22 RPL23 RPL23a RPL24 RPL26 RPL27 RPL27aA RPL27aB RPL28 RPL29 RPL3 RPL30 RPL31
RPL34 RPL35 RPL35a Rpl36 RPL36a RPL37 RPL37a RPL38 RPL39 RPL40 RPL5A RPL5B RPL6 RPL7 RPL7a RPL8 RPL9 RPP0 RPP1 RPP2

Small subunit (54):
OSTLU_7099, OSTLU_16944, RPS21, RPS2, RPSa, RPS13, RACK1A, OSTLU_40396, OSTLU_29359, RPS8, RPS15a, OSTLU_42847, OSTLU_29310, RPS14, OSTLU_38035, OSTLU_50969, RPS27, RPS29, RPS23, RPS12, RPS11, RPS26, OSTLU_29999, OSTLU_311, OSTLU_31001,
RPS16, RPS19, OSTLU_17476, RPS10, RPS20, OSTLU_1672, OSTLU_40859, OSTLU_35737, RPS18, RPS5, RPS3, OSTLU_31612, OSTLU_41444, RPS4, OSTLU_31328, RPS7, RPS3a, Utp6, RPS17, OSTLU_32092, RACK1B, RPS25, RPS24, RPS27a, OSTLU_2239,
OSTLU_3069, RPS30, OSTLU_39331, Rps28e

Assembly (1):
- OSTLU_5006 (predicted protein)

MapMan bin: Protein biosynthesis > cytosolic ribosome
Identifier: 17.1
Parent bin: Protein biosynthesis
Child terms with annotated genes: Protein biosynthesis > cytosolic ribosome > large subunit (LSU) (70); Protein biosynthesis > cytosolic ribosome > small subunit (SSU) (54); Protein biosynthesis > cytosolic ribosome > ribosome assembly (1)
